AMP biosynthesis via de novo pathway in Photorhabdus laumondii subsp. laumondii TTO1

Class: Purine metabolism. Proteins placed by automatic annotation (unreviewed entries).

Sub-pathway: AMP from IMP
Step 2 of 2: adenylosuccinate lyase (EC 4.3.2.2). Genes: purB (plu2806, Q7N3B3)
  N(6)-(1,2-dicarboxyethyl)-AMP = fumarate + AMP [RHEA:16853]
  (2S)-2-[5-amino-1-(5-phospho-beta-D-ribosyl)imidazole-4-carboxamido]succinate = 5-amino-1-(5-phospho-beta-D-ribosyl)imidazole-4-carboxamide + fumarate [RHEA:23920]
